Organism: Allium sativum
Source: MapMan bin assignment (PLAZA 5.0)

Genes assigned to this bin (6):
Asa1G03276, Asa5G04495, Asa5G04496, Asa5G04498, Asa8G00068, Asa8G04181

MapMan bin: Carbohydrate metabolism > fermentation > acetic acid biosynthesis > alcohol dehydrogenase (ADH)
Identifier: 3.11.1.2
Parent bin: Carbohydrate metabolism > fermentation > acetic acid biosynthesis
